Pathway: Butanoate metabolism - Waddlia chondrophila
KEGG pathway wch00650
Organism: Waddlia chondrophila (Prokaryotes > Bacteria > Chlamydiota > Waddlia)
The steps and any description are KEGG's general ones. This genome's genes are matched to them by orthology.
Class: Metabolism > Carbohydrate metabolism

## Reactions
- Acetyl-CoA <=> Acetoacetyl-CoA. 2 Acetyl-CoA <=> CoA + Acetoacetyl-CoA (R00238, EC 2.3.1.9). Catalysed by acetyl-CoA C-acetyltransferase: wcw_1471.
- Acetoacetyl-CoA + Acetyl-CoA => (S)-3-Hydroxy-3-methylglutaryl-CoA. (S)-3-Hydroxy-3-methylglutaryl-CoA + CoA <=> Acetyl-CoA + H2O + Acetoacetyl-CoA (R01978, EC 2.3.3.10). Catalysed by hydroxymethylglutaryl-CoA synthase: wcw_1115.
- Succinate semialdehyde => Succinate. Succinate semialdehyde + NAD+ + H2O <=> Succinate + NADH + H+ (R00713, EC 1.2.1.16). Catalysed by succinate-semialdehyde dehydrogenase / glutarate-semialdehyde dehydrogenase: gabD (wcw_1841).
- Succinate semialdehyde => Succinate. Succinate semialdehyde + NADP+ + H2O <=> Succinate + NADPH + H+ (R00714, EC 1.2.1.16, 1.2.1.79). Catalysed by succinate-semialdehyde dehydrogenase / glutarate-semialdehyde dehydrogenase: gabD.
- Succinate <=> Fumarate. Quinone + Succinate <=> Hydroquinone + Fumarate (R02164, EC 1.3.5.1). Catalysed by succinate dehydrogenase flavoprotein subunit: sdhA (wcw_1783); succinate dehydrogenase iron-sulfur subunit: sdhB (wcw_1782); succinate dehydrogenase cytochrome b subunit: sdhC (wcw_1784).
- Crotonoyl-CoA <=> (S)-3-Hydroxybutanoyl-CoA. (S)-3-Hydroxybutanoyl-CoA <=> Crotonoyl-CoA + H2O (R03026, EC 4.2.1.150, 4.2.1.17). Catalysed by short-chain-enoyl-CoA hydratase: crt (wcw_1473); 3-hydroxyacyl-CoA dehydrogenase / enoyl-CoA hydratase / 3-hydroxybutyryl-CoA epimerase: fadB (wcw_1274).
- (S)-3-Hydroxybutanoyl-CoA <=> Acetoacetyl-CoA. (S)-3-Hydroxybutanoyl-CoA + NAD+ <=> Acetoacetyl-CoA + NADH + H+ (R01975, EC 1.1.1.35). Catalysed by 3-hydroxyacyl-CoA dehydrogenase / enoyl-CoA hydratase / 3-hydroxybutyryl-CoA epimerase: fadB.
- (S)-3-Hydroxybutanoyl-CoA <=> (R)-3-Hydroxybutanoyl-CoA (R03276, EC 5.1.2.3). Catalysed by 3-hydroxyacyl-CoA dehydrogenase / enoyl-CoA hydratase / 3-hydroxybutyryl-CoA epimerase: fadB.

## Compounds on the reference map, across all species
Pyruvate; Acetyl-CoA; L-Glutamate; 2-Oxoglutarate; Succinate; Succinyl-CoA; Fumarate; Methanol; Butanoyl-CoA; Acetoacetate; Acetone; Succinate semialdehyde; Butanoic acid; Acetoacetyl-CoA; 4-Aminobutanoate; (S)-3-Hydroxy-3-methylglutaryl-CoA; (R)-Malate; Diacetyl; (R)-Acetoin; Crotonoyl-CoA; 4-Hydroxybutanoic acid; (R)-3-Hydroxybutanoate; (S)-3-Hydroxybutanoyl-CoA; Maleic acid; Butanal; (S)-Acetoin; Propan-2-ol; Vinylacetyl-CoA; Glutaconyl-1-CoA; Butanoylphosphate; 2-Hydroxyglutarate; (R,R)-Butane-2,3-diol; (S,S)-Butane-2,3-diol; 2-Hydroxyglutaryl-CoA; (R)-3-Hydroxybutanoyl-CoA; (R)-3-((R)-3-Hydroxybutanoyloxy)butanoate; (S)-2-Acetolactate; 1-Butanol; Poly-beta-hydroxybutyrate; 3-Butynoate; 3-Butyn-1-al; 3-Butyn-1-ol; 4-Hydroxybutyryl-CoA; Methyl acetate; meso-2,3-Butanediol; Propane; Butane

## Related pathways
- Glycolysis / Gluconeogenesis; Citrate cycle (TCA cycle); Alanine, aspartate and glutamate metabolism; Arginine and proline metabolism; Pyruvate metabolism; Vitamin B6 metabolism
